One subsystem of Gut microbiome atlas model msp_1906, a genome-scale metabolic model of unclassified Anaerostipes (metagenomic species pangenome msp_1906): 11 reactions.
The model file names no subsystems; reactions are grouped by the subsystem or pathway that their identifiers have in BiGG, VMH, KEGG or MetaCyc, so a group may be only a fragment of its pathway.

reaction | equation | compartment | EC | gene rule | PMID
ATP:D-ribose 5-phosphotransferase | ATP + D-Ribose -> ADP + ribose-5-phosphate | cytosol | 2.7.1.15 | - | -
ATP:D-ribose-5-phosphate pyrophosphotransferase | ATP + ribose-5-phosphate -> AMP + PRPP | cytosol | 2.7.6.1 | - | -
D-Ribose-5-phosphate ketol-isomerase | ribose-5-phosphate <-> D-Ribulose5-phosphate | cytosol | 5.3.1.6 | - | -
D-Ribose 1,5-phosphomutase | Ribose 1-phosphate <-> ribose-5-phosphate | cytosol | 5.4.2.2, 5.4.2.7 | - | -
ATP:2-dehydro-3-deoxy-D-gluconate 6-phosphotransferase | ATP + 2-keto-3-deoxygluconate -> ADP + 2-Keto-3-deoxy-6-phosphogluconate | cytosol | 2.7.1.45 | - | -
2-dehydro-3-deoxy-D-gluconate-6-phosphate | 2-Keto-3-deoxy-6-phosphogluconate <-> Pyruvate + Glyceraldehyde3-phosphate | cytosol | 4.1.2.14 | - | -
Sedoheptulose-7-phosphate:D-glyceraldehyde-3-phosphate | Glyceraldehyde3-phosphate + Sedoheptulose7-phosphate -> ribose-5-phosphate + D-Xylulose5-phosphate | cytosol | 2.2.1.1 | - | -
Sedoheptulose-7-phosphate:D-glyceraldehyde-3-phosphate | Glyceraldehyde3-phosphate + Sedoheptulose7-phosphate <-> D-fructose-6-phosphate + D-Erythrose4-phosphate | cytosol | 2.2.1.2 | - | -
D-gluconate:NADP+ oxidoreductase | NADPH + H+ + 2-Dehydro-D-gluconate -> NADP + GLCN | cytosol | 1.1.1.215 | - | -
Deoxyribokinase | ADP + deoxyribose-5-phosphate <-> ATP + Thyminose | cytosol | 2.7.1.15 | - | -
glycerate kinase | ATP + Glycerate -> ADP + 2-Phospho-D-glycerate | cytosol | 2.7.1.31 | - | -

Subsystem: Pentose phosphate pathway